# RNA polymerase - Photobacterium piscicola
KEGG pathway ppil03020
Organism: Photobacterium piscicola (Prokaryotes > Bacteria > other Gammaproteobacteria > Photobacterium)
Projected from a reference pathway through KEGG orthologs, so not all of it need apply to this organism.
Only part of this genome's gene assignments is listed here.
Class: Genetic Information Processing > Transcription

[Genes]
ACJZU6_03085: DNA-directed RNA polymerase subunit alpha [K03040; EC 2.7.7.6]
rpoB (ACJZU6_00650): DNA-directed RNA polymerase subunit beta [K03043; EC 2.7.7.6]
rpoC (ACJZU6_00645): DNA-directed RNA polymerase subunit beta' [K03046; EC 2.7.7.6]
rpoZ (ACJZU6_02380): DNA-directed RNA polymerase subunit omega [K03060; EC 2.7.7.6]
